One subsystem of Gut microbiome atlas model msp_0979, a genome-scale metabolic model of unclassified Christensenellaceae-Catabacteriaceae (metagenomic species pangenome msp_0979): 3 reactions.
The model file names no subsystems; reactions are grouped by the subsystem or pathway that their identifiers have in BiGG, VMH, KEGG or MetaCyc, so a group may be only a fragment of its pathway.

1. Retinol:NAD+ oxidoreductase, EC 1.1.1.105, 1.1.1.1
   NADH + H+ + Retinal => NAD + Retinol  (cytosol)

2. retinol: NADP+ oxidoreductase, EC 1.1.1.-, 1.1.1.300
   NADPH + H+ + Retinal => NADP + Retinol  (cytosol)

3. rxn11894, EC 1.1.1.-
   NADP + 9-cis-Retinol <=> NADPH + H+ + 9-cis-Retinal  (cytosol)

Subsystem: Retinol metabolism